Organism: Bradyrhizobium macuxiense. Proteins placed by automatic annotation (unreviewed entries).

Sub-pathway: thiamine phosphate from 4-amino-2-methyl-5-diphosphomethylpyrimidine and 4-methyl-5-(2-phosphoethyl)-thiazole
Step 1 of 1: thiamine phosphate synthase (EC 2.5.1.3). Genes: FBZ93_112217 (A0A560LA35)
  2-[(2R,5Z)-2-carboxy-4-methylthiazol-5(2H)-ylidene]ethyl phosphate + 4-amino-2-methyl-5-(diphosphooxymethyl)pyrimidine + 2 H(+) = thiamine phosphate + CO2 + diphosphate [RHEA:47844]
  2-(2-carboxy-4-methylthiazol-5-yl)ethyl phosphate + 4-amino-2-methyl-5-(diphosphooxymethyl)pyrimidine + 2 H(+) = thiamine phosphate + CO2 + diphosphate [RHEA:47848]
  4-methyl-5-(2-phosphooxyethyl)-thiazole + 4-amino-2-methyl-5-(diphosphooxymethyl)pyrimidine + H(+) = thiamine phosphate + diphosphate [RHEA:22328]
Step 1 of 1: thiamine phosphate synthase (EC 2.5.1.3). Genes: AS156_26235 (A0A120FS02)
  2-(2-carboxy-4-methylthiazol-5-yl)ethyl phosphate + 4-amino-2-methyl-5-(diphosphooxymethyl)pyrimidine + 2 H(+) = thiamine phosphate + CO2 + diphosphate [RHEA:47848]
  4-methyl-5-(2-phosphooxyethyl)-thiazole + 4-amino-2-methyl-5-(diphosphooxymethyl)pyrimidine + H(+) = thiamine phosphate + diphosphate [RHEA:22328]
  2-[(2R,5Z)-2-carboxy-4-methylthiazol-5(2H)-ylidene]ethyl phosphate + 4-amino-2-methyl-5-(diphosphooxymethyl)pyrimidine + 2 H(+) = thiamine phosphate + CO2 + diphosphate [RHEA:47844]

Sub-pathway: thiamine diphosphate from thiamine phosphate
Step 1 of 1: thiamine-phosphate kinase (EC 2.7.4.16). Genes: thiL (AS156_21115, A0A109JDK8), thiL (FBZ93_103281, A0A560MCD4)
  thiamine phosphate + ATP = thiamine diphosphate + ADP [RHEA:15913]

Not placed at a step:
Member: phosphomethylpyrimidine synthase (EC 4.1.99.17). Genes: thiC (AS156_26230, A0A120FS03), thiC (FBZ93_112218, A0A560L9B4)
  5-amino-1-(5-phospho-beta-D-ribosyl)imidazole + S-adenosyl-L-methionine = 4-amino-2-methyl-5-(phosphooxymethyl)pyrimidine + CO + 5'-deoxyadenosine + formate + L-methionine + 3 H(+) [RHEA:24840]
Member: thiazole synthase (EC 2.8.1.10). Genes: thiG (AS156_26240, A0A120FS00), thiG (FBZ93_112216, A0A560L9A9)
  [ThiS sulfur-carrier protein]-C-terminal-Gly-aminoethanethioate + 2-iminoacetate + 1-deoxy-D-xylulose 5-phosphate = [ThiS sulfur-carrier protein]-C-terminal Gly-Gly + 2-[(2R,5Z)-2-carboxy-4-methylthiazol-5(2H)-ylidene]ethyl phosphate + 2 H2O + H(+) [RHEA:26297]
Other members. Genes: AS156_31315 (A0A109K2G9), FBZ93_107276 (A0A560LUY0)

Pathway: thiamine diphosphate biosynthesis (cofactor biosynthesis) in Bradyrhizobium macuxiense.
